Coenzyme metabolism > prenylquinone biosynthesis > ubiquinone biosynthesis > C-methyltransferase (COQ5)
Lupinus albus, MapMan bin assignment (PLAZA 5.0)

Identifier: 7.8.3.3
Parent bin: Coenzyme metabolism > prenylquinone biosynthesis > ubiquinone biosynthesis

Genes assigned to this bin (1):
- Lalb_Chr01g0012111
